# Chromatin organisation > histone chaperone activities > CAF1 histone chaperone complex > component CAF1a/FAS1

Organism: Aquilegia oxysepala
Source: MapMan bin assignment (PLAZA 5.0)

Genes assigned to this bin (1):
- Aqoxy2G04154

Identifier: 12.2.1.1
Parent bin: Chromatin organisation > histone chaperone activities > CAF1 histone chaperone complex
